A KEGG organism pathway
Organism: Dendroctonus ponderosae (mountain pine beetle) (Eukaryotes > Animals > Insects > Coleoptera)
The steps and any description are KEGG's general ones. This genome's genes are matched to them by orthology.

Interactions and regulation (reference wiring, genes placed by orthology):
  Key: -> activation, -| inhibition, => induced expression, =| repressed expression, --- binding, -+- dissociation, ..> indirect effect, -/- lost interaction, ... state change.
  109537435 [VN] -> Egfr
  Egfr -> 109532895 [SHC1]; dos
  109532895 [SHC1] -> Sos
  Sos -> Ras85D
  Ras85D -> 109543674 [BRAF]
  109543674 [BRAF] --- 14-3-3zeta
  109543674 [BRAF] phosphorylates Dsor1
  Dsor1 phosphorylates 109535163 [ERK]/125504664 [ERK]
  109535163 [ERK]/125504664 [ERK] -| cic; gro/109541610 [GRO]; 109534941 [ETV6_7] (phosphorylation)
  109535163 [ERK]/125504664 [ERK] phosphorylates pnt
  pnt => 109542589 [PROX1]/125502794 [PROX1]
  gro/109541610 [GRO] =| tll; 109538296 [HKB]
  cic =| tll; 109538296 [HKB]
  109534941 [ETV6_7] =| 109542589 [PROX1]/125502794 [PROX1]; 109545231 [LZ]
  109545231 [LZ] => 109542589 [PROX1]/125502794 [PROX1]
  kek3 -| Egfr
  tor -> 109532895 [SHC1]; dos; 109536044 [PTPN11]/125505261 [PTPN11]
  109536044 [PTPN11]/125505261 [PTPN11] -> drk; dos
  drk -> dos; Sos
  vap -| Ras85D
  109534345 [KRN] -> Egfr
  boss -| sev
  sev -> drk; dos; 109536044 [PTPN11]/125505261 [PTPN11]
  sty -| drk
  sty -> RasGAP1
  RasGAP1 -| Ras85D
  mts dephosphorylates ksr and 109543674 [BRAF]
  ksr --- 14-3-3zeta
  109537050 [PTP-ER] -| 109535163 [ERK]/125504664 [ERK] (dephosphorylation)
  109539340 [IPO7] -> 109535163 [ERK]/125504664 [ERK]
  109536570 [XPO1] -| 109534941 [ETV6_7]
  109533411 [SIAH1] group (109533411 [SIAH1], 109538715 [SIAH1], 109541115 [SIAH1], 109544670 [SIAH1], 109546340 [SIAH1]) --- 109537493 [TBL1]
  109533411 [SIAH1] group -> eff
  eff -| Ttk (ubiquitination)
  Ttk =| 109545231 [LZ]
  Src42A phosphorylates Dok
  Dok -> 109532913 [SHARK]
  109532913 [SHARK] ..> msn
  msn phosphorylates 109534689 [MAP3K9] and 109538196 [MAP3K7]
  msn --- Traf6
  Traf6 --- 109538196 [MAP3K7]
  109538196 [MAP3K7] phosphorylates 109543217 [MAP2K7]
  109543217 [MAP2K7] phosphorylates bsk/125503343 [JNK]
  bsk/125503343 [JNK] phosphorylates Jra
  bsk/125503343 [JNK] -| 109534941 [ETV6_7] (phosphorylation)
  109534941 [ETV6_7] =| dpp; chic; 109541031 [DUSP10]
  109541031 [DUSP10] -| bsk/125503343 [JNK] (dephosphorylation)
  Jra --- kay
  109534689 [MAP3K9] phosphorylates 109543217 [MAP2K7]
  Src64B phosphorylates Dok
  Btk29A phosphorylates Dok
  109537235 [RREB1] -| the complex of Jra + kay
  the complex of Jra + kay => dpp; chic; 109541031 [DUSP10]
  raw -| the complex of Jra + kay
  egr -> wgn
  wgn -> Traf6
  Mtl group (Mtl, Rac1, 109533234 [RAC1], 109537504 [RAC1]) -> msn; 109534689 [MAP3K9]
  109536249 [PPM1B] -| 109534689 [MAP3K9]; 109538196 [MAP3K7] (dephosphorylation)
  Cka --- bsk/125503343 [JNK]; 109543217 [MAP2K7]; Jra; kay
  CYLD -> Traf6
  Tab2 --- Traf6; 109538196 [MAP3K7]
  Mekk1 phosphorylates lic
  lic phosphorylates 109540885 [P38]
  109540885 [P38] phosphorylates Atf-2 and Mef2
  109540885 [P38] => 109542930 [TBX2] (indirect effect)
  Atf-2 => 109541703 [DUOX]
  Mef2 => Sod2
  Ask1 phosphorylates lic
  109538196 [MAP3K7] phosphorylates lic
  109534689 [MAP3K9] phosphorylates lic
  dpp -> tkv/109536955 [BMPR1B]
  tkv/109536955 [BMPR1B] ..> 109540885 [P38]

Genes:
  tsl (109533598): torso-like protein isoform X1 [K12377]
  109540857: uncharacterized protein LOC109540857 isoform X1 [K20227]
  fs(1)N (109544931): uncharacterized protein LOC109544931 [K20228]
  tor (109543400): tyrosine-protein kinase receptor torso isoform X2 [K12378; EC 2.7.10.1]
  109537176: protein giant-lens [K02104]
  109537435: pro-neuregulin-2, membrane-bound isoform [K16690]
  109534345: uncharacterized protein LOC109534345 isoform X1 [K16691]
  Egfr (109536124): epidermal growth factor receptor [K04361; EC 2.7.10.1]
  kek3 (109536086): uncharacterized protein LOC109536086 [K20230]
  boss (109539659): protein bride of sevenless [K04623]
  sev (109541488): proto-oncogene tyrosine-protein kinase ROS isoform X1 [K05088; EC 2.7.10.1]
  109532895: SHC-transforming protein 4 isoform X1 [K06279]
  drk (109538190): growth factor receptor-bound protein 2 [K04364]
  dos (109547017): GRB2-associated-binding protein 1 [K20231]
  109536044: tyrosine-protein phosphatase corkscrew isoform X1 [K07293; EC 3.1.3.48]
  125505261: tyrosine-protein phosphatase corkscrew-like isoform X1 [K07293; EC 3.1.3.48]
  Sos (109537782): protein son of sevenless [K03099]
  sty (109535332): protein sprouty homolog 2 [K17383]
  Ras85D (109539276): ras-like protein 1 [K07827]
  vap (109538426): ras GTPase-activating protein 1 [K04352]
  RasGAP1 (109537326): GTPase-activating protein isoform X1 [K12380]
  109543674: raf homolog serine/threonine-protein kinase Raf [K04365; EC 2.7.11.1]
  14-3-3zeta (109537909): 14-3-3 protein zeta isoform X1 [K16197]
  mts (109536915): serine/threonine-protein phosphatase 2A catalytic subunit beta isoform [K04382; EC 3.1.3.16]
  109545270: protein aveugle isoform X1 [K28209]
  ksr (109538283): kinase suppressor of Ras 2 isoform X1 [K18529; EC 2.7.11.1]
  Dsor1 (109540984): dual specificity mitogen-activated protein kinase kinase dSOR1 isoform X1 [K04368; EC 2.7.12.2]
  109535163: mitogen-activated protein kinase 1 [K04371; EC 2.7.11.24]
  125504664: mitogen-activated protein kinase 1-like [K04371; EC 2.7.11.24]
  109537050: uncharacterized protein LOC109537050 isoform X1 [K20220; EC 3.1.3.48]
  109539340: importin-7 [K20223]
  cic (109533817): protein capicua homolog isoform X1 [K20225]
  tll (109543220): nuclear receptor subfamily 2 group E member 1 [K08545]
  gro (109535287): protein groucho isoform X1 [K04497]
  109541610: transducin-like enhancer protein 4 isoform X1 [K04497]
  109538296: zinc finger protein 184-like [K12379]
  pnt (109536297): protein C-ets-1 isoform X1 [K02678]
  109534941: ets DNA-binding protein pokkuri isoform X1 [K03211]
  109536570: exportin-1 [K14290]
  Ttk (109537593): protein jim lovell isoform X1 [K09237]
  109533411: uncharacterized protein LOC109533411 [K04506; EC 2.3.2.27]
  109538715: E3 ubiquitin-protein ligase SINAT2 [K04506; EC 2.3.2.27]
  109541115: E3 ubiquitin-protein ligase sina [K04506; EC 2.3.2.27]
  109544670: E3 ubiquitin-protein ligase SIAH1 [K04506; EC 2.3.2.27]
  109546340: uncharacterized protein LOC109546340 isoform X1 [K04506; EC 2.3.2.27]
  109537493: F-box-like/WD repeat-containing protein TBL1XR1 [K04508]
  eff (109532839): ubiquitin-conjugating enzyme E2-17 kDa [K06689; EC 2.3.2.23]
  [EC:2.3.2.23]
  109545231: uncharacterized protein LOC109545231 isoform X2 [K20214]
  109542589: homeobox protein prospero [K20211]
  125502794: homeobox protein prospero-like [K20211]
  egr (109538017): protein eiger [K16678]
  wgn (109533581): tumor necrosis factor receptor superfamily member wengen isoform X1 [K16679]
  Dok (109543218): docking protein 3 [K20234]
  Src42A (109540486): tyrosine-protein kinase Src42A isoform X1 [K08892; EC 2.7.10.2]
  Src64B (109541750): tyrosine-protein kinase Src64B [K05704; EC 2.7.10.2]
  Btk29A (109541641): tyrosine-protein kinase Btk29A isoform X1 [K07364; EC 2.7.10.2]
  109532913: tyrosine-protein kinase Shark isoform X1 [K17512; EC 2.7.10.2]
  msn (109538602): misshapen-like kinase 1 isoform X4 [K08840; EC 2.7.11.1]
  109533234: ras-like GTP-binding protein RhoL [K04392]
  109537504: ras-like GTP-binding protein RhoL isoform X1 [K04392]
  Mtl (109538145): ras-related C3 botulinum toxin substrate 1 [K04392]
  Rac1 (109541773): ras-related protein Rac1 [K04392]
  Traf6 (109541363): TNF receptor-associated factor 6 [K03175; EC 2.3.2.27]
  CYLD (109533111): ubiquitin carboxyl-terminal hydrolase CYLD isoform X1 [K08601; EC 3.4.19.12]
  Tab2 (109538280): TGF-beta-activated kinase 1 and MAP3K7-binding protein 2 isoform X1 [K04404]
  109534689: mitogen-activated protein kinase kinase kinase 10 [K04417; EC 2.7.11.25]
  109538196: mitogen-activated protein kinase kinase kinase 7 [K04427; EC 2.7.11.25]
  109536249: protein phosphatase 1A isoform X1 [K04461; EC 3.1.3.16]
  109543217: dual specificity mitogen-activated protein kinase kinase 7 [K04431; EC 2.7.12.2]
  bsk (109542184): stress-activated protein kinase JNK isoform X1 [K04440; EC 2.7.11.24]
  125503343: stress-activated protein kinase JNK-like [K04440; EC 2.7.11.24]
  Cka (109535617): striatin-3 [K17608]
  Jra (109542182): transcription factor JunD [K04448]
  kay (109546556): transcription factor kayak [K09031]
  109537235: zinc finger protein Xfin isoform X1 [K20210]
  raw (109542828): uncharacterized protein LOC109542828 isoform X1 [K20235]
  dpp (109534820): protein decapentaplegic [K04662]
  chic (109537572): profilin [K05759]
  109541031: dual specificity protein phosphatase 10 [K20216; EC 3.1.3.16, 3.1.3.48]
  tkv (109536704): bone morphogenetic protein receptor type-1B isoform X1 [K13578; EC 2.7.11.30]
  109536955: bone morphogenetic protein receptor type-1B [K13578; EC 2.7.11.30]
  Mekk1 (109542479): mitogen-activated protein kinase kinase kinase 4 isoform X1 [K04428; EC 2.7.11.25]
  Ask1 (109534091): mitogen-activated protein kinase kinase kinase 15 isoform X1 [K04426; EC 2.7.11.25]
  lic (109536941): dual specificity mitogen-activated protein kinase kinase 3 [K04432; EC 2.7.12.2]
  109540885: mitogen-activated protein kinase p38b [K04441; EC 2.7.11.24]
  Atf-2 (109539767): uncharacterized protein LOC109539767 [K04450]
  109541703: dual oxidase [K13411; EC 1.6.3.1, 1.11.1.-]
  109542930: optomotor-blind protein [K10176]
  Mef2 (109540907): myocyte-specific enhancer factor 2 isoform X1 [K09260]
  Sod2 (109536658): superoxide dismutase [Mn] 1, mitochondrial [K04564; EC 1.15.1.1]

This pathway is MAPK signaling pathway - fly - Dendroctonus ponderosae (mountain pine beetle).
KEGG pathway dpa04013
Class: Environmental Information Processing > Signal transduction

The mitogen-activated protein kinase (MAPK) signaling cascades that are highly conserved from yeast to mammals use protein phosphorylation to convey signals intracellularly, and play a crucial role in mitosis, apoptosis, motility and metabolism. In fruit fly, three major classes of MAPK pathways have been distinguished with little or no redundancy, including extracellular signal-regulated kinase (ERK) / Rolled, c-Jun N-terminal kinase (JNK) / Bsk, and p38 kinase. Signals from growth factors or mitogens are dominantly transduced by the ERK pathway, whereas the JNK and p38 pathways are activated mostly by environmental stresses. The MAPK signaling cascades are typically linked to regulation of gene expression, because transcription factors are often the targets of regulatory phosphorylation events.
